Organism: Triticum dicoccoides
Source: MapMan bin assignment (PLAZA 5.0)

Jasmonoyl-amino synthetase (4):
LOC119275467, LOC119294130, LOC119349753, TRIDC3AG019330

Jasmonoyl-amino carboxylase (11):
LOC119358315 LOC119366205 LOC119368725 TRIDC1BG046910 TRIDC2AG074660 TRIDC3AG053350 TRIDC3BG060040 TRIDC4AG029460 TRIDC4BG021020 TRIDC5AG021990 TRIDC5BG022480

Jasmonoyl-amino hydroxylase (2):
LOC119349182 TRIDC1AG051870

MapMan bin: Phytohormone action > jasmonic acid > conjugation and degradation
Identifier: 11.7.3
Parent bin: Phytohormone action > jasmonic acid
Child terms with annotated genes: Phytohormone action > jasmonic acid > conjugation and degradation > jasmonoyl-amino acid synthetase (JAR1) (4); Phytohormone action > jasmonic acid > conjugation and degradation > jasmonoyl-amino acid carboxylase (11); Phytohormone action > jasmonic acid > conjugation and degradation > jasmonoyl-amino acid hydroxylase (2)
